Organism: Thamnocephalis sphaerospora. Proteins placed by automatic annotation (unreviewed entries).

Other members. Genes: THASP1DRAFT_31251 (A0A4P9XM21)

Pathway: L-methionine biosynthesis via de novo pathway (amino-acid biosynthesis) in Thamnocephalis sphaerospora.
